MapMan bin: Lipid metabolism > lipid degradation > phospholipase activities > phospholipase A1 activities > phospholipase A1 (PA-PLA1)
Species: Salvia bowleyana
Database: MapMan bin assignment (PLAZA 5.0)
Identifier: 5.7.2.1.2
Parent bin: Lipid metabolism > lipid degradation > phospholipase activities > phospholipase A1 activities

Genes assigned to this bin (1):
- SalBow2G0849
